Regulon: Oropetium_20150105_20341 targets
Species: Oropetium thomaeum
Database: PlantRegMap
Method: promoter scan with the factor's binding motif, no further support

Genes with the motif in their promoter (544):
Oropetium_20150105_02831, Oropetium_20150105_01949, Oropetium_20150105_14033, Oropetium_20150105_03313, Oropetium_20150105_23253, Oropetium_20150105_11961, Oropetium_20150105_08520, Oropetium_20150105_25680, Oropetium_20150105_04526, Oropetium_20150105_10575, Oropetium_20150105_12536, Oropetium_20150105_04725, Oropetium_20150105_14941, Oropetium_20150105_19535, Oropetium_20150105_26076, Oropetium_20150105_10712, Oropetium_20150105_23439, Oropetium_20150105_22850, Oropetium_20150105_01599, Oropetium_20150105_20127, Oropetium_20150105_11364, Oropetium_20150105_24499, Oropetium_20150105_04225, Oropetium_20150105_24599, Oropetium_20150105_25685,
Oropetium_20150105_07628, Oropetium_20150105_20216, Oropetium_20150105_02267, Oropetium_20150105_08774, Oropetium_20150105_10677, Oropetium_20150105_09263, Oropetium_20150105_06808, Oropetium_20150105_03394, Oropetium_20150105_27054, Oropetium_20150105_21845, Oropetium_20150105_20075, Oropetium_20150105_12406, Oropetium_20150105_04233, Oropetium_20150105_15629, Oropetium_20150105_05131, Oropetium_20150105_24546, Oropetium_20150105_27908, Oropetium_20150105_06868, Oropetium_20150105_12400, Oropetium_20150105_04690, Oropetium_20150105_08696, Oropetium_20150105_09235, Oropetium_20150105_25904, Oropetium_20150105_05026, Oropetium_20150105_18460,
Oropetium_20150105_16767, Oropetium_20150105_06387, Oropetium_20150105_14057, Oropetium_20150105_14502, Oropetium_20150105_01406, Oropetium_20150105_05678, Oropetium_20150105_01487, Oropetium_20150105_26425, Oropetium_20150105_25215, Oropetium_20150105_22512, Oropetium_20150105_24207, Oropetium_20150105_17985, Oropetium_20150105_00070, Oropetium_20150105_27121, Oropetium_20150105_18625, Oropetium_20150105_18916, Oropetium_20150105_24897, Oropetium_20150105_20296, Oropetium_20150105_07122, Oropetium_20150105_05066, Oropetium_20150105_23074, Oropetium_20150105_02862, Oropetium_20150105_13660, Oropetium_20150105_03466, Oropetium_20150105_17514,
Oropetium_20150105_09674, Oropetium_20150105_16792, Oropetium_20150105_10809, Oropetium_20150105_06920, Oropetium_20150105_26204, Oropetium_20150105_10212, Oropetium_20150105_16258, Oropetium_20150105_01645, Oropetium_20150105_20128, Oropetium_20150105_27665, Oropetium_20150105_14312, Oropetium_20150105_08915, Oropetium_20150105_12940, Oropetium_20150105_20538, Oropetium_20150105_06785, Oropetium_20150105_18034, Oropetium_20150105_10088, Oropetium_20150105_16958, Oropetium_20150105_08439, Oropetium_20150105_20797, Oropetium_20150105_16117, Oropetium_20150105_21833, Oropetium_20150105_20786, Oropetium_20150105_18589, Oropetium_20150105_08881,
Oropetium_20150105_26922, Oropetium_20150105_21444, Oropetium_20150105_21975, Oropetium_20150105_23553, Oropetium_20150105_15754, Oropetium_20150105_24097, Oropetium_20150105_25083, Oropetium_20150105_18459, Oropetium_20150105_21584, Oropetium_20150105_13948, Oropetium_20150105_00972, Oropetium_20150105_16784, Oropetium_20150105_13799, Oropetium_20150105_17972, Oropetium_20150105_18233, Oropetium_20150105_14162, Oropetium_20150105_23062, Oropetium_20150105_00118, Oropetium_20150105_27826, Oropetium_20150105_09875, Oropetium_20150105_25104, Oropetium_20150105_13242, Oropetium_20150105_15156, Oropetium_20150105_23402, Oropetium_20150105_02452,
Oropetium_20150105_09830, Oropetium_20150105_23186, Oropetium_20150105_21367, Oropetium_20150105_26353, Oropetium_20150105_26457, Oropetium_20150105_22086, Oropetium_20150105_06186, Oropetium_20150105_12455, Oropetium_20150105_22613, Oropetium_20150105_18401, Oropetium_20150105_14909, Oropetium_20150105_19158, Oropetium_20150105_21657, Oropetium_20150105_19238, Oropetium_20150105_25925, Oropetium_20150105_17567, Oropetium_20150105_22884, Oropetium_20150105_26660, Oropetium_20150105_16561, Oropetium_20150105_23075, Oropetium_20150105_23238, Oropetium_20150105_23476, Oropetium_20150105_23949, Oropetium_20150105_07115, Oropetium_20150105_17507,
Oropetium_20150105_14392, Oropetium_20150105_16097, Oropetium_20150105_24795, Oropetium_20150105_27801, Oropetium_20150105_11807, Oropetium_20150105_11283, Oropetium_20150105_27698, Oropetium_20150105_25660, Oropetium_20150105_08510, Oropetium_20150105_14887, Oropetium_20150105_08969, Oropetium_20150105_19897, Oropetium_20150105_01969, Oropetium_20150105_26875, Oropetium_20150105_05432, Oropetium_20150105_13046, Oropetium_20150105_08584, Oropetium_20150105_26977, Oropetium_20150105_11042, Oropetium_20150105_20849, Oropetium_20150105_06969, Oropetium_20150105_12107, Oropetium_20150105_19546, Oropetium_20150105_26684, Oropetium_20150105_20126,
Oropetium_20150105_10572, Oropetium_20150105_03588, Oropetium_20150105_21510, Oropetium_20150105_25655, Oropetium_20150105_05555, Oropetium_20150105_14902, Oropetium_20150105_11276, Oropetium_20150105_21358, Oropetium_20150105_15040, Oropetium_20150105_12935, Oropetium_20150105_10054, Oropetium_20150105_22582, Oropetium_20150105_21581, Oropetium_20150105_05310, Oropetium_20150105_04336, Oropetium_20150105_03044, Oropetium_20150105_25314, Oropetium_20150105_17485, Oropetium_20150105_27789, Oropetium_20150105_07380, Oropetium_20150105_24507, Oropetium_20150105_22335, Oropetium_20150105_17450, Oropetium_20150105_05309, Oropetium_20150105_18664,
Oropetium_20150105_15767, Oropetium_20150105_26563, Oropetium_20150105_06464, Oropetium_20150105_07372, Oropetium_20150105_11869, Oropetium_20150105_25783, Oropetium_20150105_24833, Oropetium_20150105_04490, Oropetium_20150105_08525, Oropetium_20150105_03340, Oropetium_20150105_06321, Oropetium_20150105_02527, Oropetium_20150105_14006, Oropetium_20150105_18663, Oropetium_20150105_22427, Oropetium_20150105_16937, Oropetium_20150105_12123, Oropetium_20150105_14838, Oropetium_20150105_18946, Oropetium_20150105_13524, Oropetium_20150105_14480, Oropetium_20150105_09138, Oropetium_20150105_28359, Oropetium_20150105_25079, Oropetium_20150105_07013,
Oropetium_20150105_05457, Oropetium_20150105_19505, Oropetium_20150105_14207, Oropetium_20150105_19857, Oropetium_20150105_01913, Oropetium_20150105_17301, Oropetium_20150105_24647, Oropetium_20150105_21711, Oropetium_20150105_15240, Oropetium_20150105_15555, Oropetium_20150105_02807, Oropetium_20150105_10012, Oropetium_20150105_09973, Oropetium_20150105_23729, Oropetium_20150105_01951, Oropetium_20150105_12989, Oropetium_20150105_03862, Oropetium_20150105_14178, Oropetium_20150105_15479, Oropetium_20150105_22494, Oropetium_20150105_25096, Oropetium_20150105_14215, Oropetium_20150105_09408, Oropetium_20150105_02251, Oropetium_20150105_05302,
Oropetium_20150105_16816, Oropetium_20150105_05125, Oropetium_20150105_00662, Oropetium_20150105_13362, Oropetium_20150105_18082, Oropetium_20150105_11017, Oropetium_20150105_22175, Oropetium_20150105_12614, Oropetium_20150105_25512, Oropetium_20150105_05858, Oropetium_20150105_27619, Oropetium_20150105_17617, Oropetium_20150105_00860, Oropetium_20150105_00767, Oropetium_20150105_27352, Oropetium_20150105_27225, Oropetium_20150105_25898, Oropetium_20150105_24248, Oropetium_20150105_06965, Oropetium_20150105_03864, Oropetium_20150105_26679, Oropetium_20150105_06564, Oropetium_20150105_02943, Oropetium_20150105_26392, Oropetium_20150105_20527,
Oropetium_20150105_02442, Oropetium_20150105_06200, Oropetium_20150105_16401, Oropetium_20150105_22683, Oropetium_20150105_21010, Oropetium_20150105_27402, Oropetium_20150105_14046, Oropetium_20150105_26668, Oropetium_20150105_20055, Oropetium_20150105_27843, Oropetium_20150105_11136, Oropetium_20150105_02182, Oropetium_20150105_27389, Oropetium_20150105_02822, Oropetium_20150105_22052, Oropetium_20150105_02311, Oropetium_20150105_03735, Oropetium_20150105_11402, Oropetium_20150105_15908, Oropetium_20150105_17073, Oropetium_20150105_18934, Oropetium_20150105_10045, Oropetium_20150105_11729, Oropetium_20150105_06611, Oropetium_20150105_21343,
Oropetium_20150105_16656, Oropetium_20150105_11451, Oropetium_20150105_19547, Oropetium_20150105_24750, Oropetium_20150105_13587, Oropetium_20150105_02459, Oropetium_20150105_02167, Oropetium_20150105_06226, Oropetium_20150105_11079, Oropetium_20150105_06074, Oropetium_20150105_09017, Oropetium_20150105_12600, Oropetium_20150105_10250, Oropetium_20150105_28277, Oropetium_20150105_13335, Oropetium_20150105_24714, Oropetium_20150105_25981, Oropetium_20150105_17481, Oropetium_20150105_10811, Oropetium_20150105_04595, Oropetium_20150105_25045, Oropetium_20150105_12168, Oropetium_20150105_16070, Oropetium_20150105_09785, Oropetium_20150105_03902,
Oropetium_20150105_09550, Oropetium_20150105_03996, Oropetium_20150105_11896, Oropetium_20150105_14844, Oropetium_20150105_26226, Oropetium_20150105_06090, Oropetium_20150105_24153, Oropetium_20150105_01160, Oropetium_20150105_13435, Oropetium_20150105_09229, Oropetium_20150105_27658, Oropetium_20150105_16040, Oropetium_20150105_23853, Oropetium_20150105_08345, Oropetium_20150105_12644, Oropetium_20150105_14067, Oropetium_20150105_20210, Oropetium_20150105_11872, Oropetium_20150105_27821, Oropetium_20150105_14095, Oropetium_20150105_04246, Oropetium_20150105_16472, Oropetium_20150105_20629, Oropetium_20150105_14331, Oropetium_20150105_28437,
Oropetium_20150105_10364, Oropetium_20150105_12449, Oropetium_20150105_19919, Oropetium_20150105_14233, Oropetium_20150105_23918, Oropetium_20150105_14978, Oropetium_20150105_13256, Oropetium_20150105_21586, Oropetium_20150105_14461, Oropetium_20150105_22193, Oropetium_20150105_12587, Oropetium_20150105_10691, Oropetium_20150105_12360, Oropetium_20150105_12955, Oropetium_20150105_24407, Oropetium_20150105_15954, Oropetium_20150105_00351, Oropetium_20150105_16884, Oropetium_20150105_12937, Oropetium_20150105_12928, Oropetium_20150105_02122, Oropetium_20150105_10581, Oropetium_20150105_21534, Oropetium_20150105_12690, Oropetium_20150105_06683,
Oropetium_20150105_16639, Oropetium_20150105_10111, Oropetium_20150105_04521, Oropetium_20150105_19425, Oropetium_20150105_24749, Oropetium_20150105_09239, Oropetium_20150105_04651, Oropetium_20150105_20062, Oropetium_20150105_23900, Oropetium_20150105_02111, Oropetium_20150105_08049, Oropetium_20150105_15486, Oropetium_20150105_14117, Oropetium_20150105_16759, Oropetium_20150105_20889, Oropetium_20150105_15945, Oropetium_20150105_03473, Oropetium_20150105_03031, Oropetium_20150105_22037, Oropetium_20150105_11843, Oropetium_20150105_22444, Oropetium_20150105_04545, Oropetium_20150105_19099, Oropetium_20150105_14624, Oropetium_20150105_11592,
Oropetium_20150105_19511, Oropetium_20150105_02410, Oropetium_20150105_01755, Oropetium_20150105_02804, Oropetium_20150105_25362, Oropetium_20150105_13322, Oropetium_20150105_14083, Oropetium_20150105_19114, Oropetium_20150105_26344, Oropetium_20150105_10662, Oropetium_20150105_04055, Oropetium_20150105_25831, Oropetium_20150105_04046, Oropetium_20150105_03961, Oropetium_20150105_06131, Oropetium_20150105_15142, Oropetium_20150105_11859, Oropetium_20150105_24777, Oropetium_20150105_09648, Oropetium_20150105_13206, Oropetium_20150105_01839, Oropetium_20150105_06783, Oropetium_20150105_19893, Oropetium_20150105_19884, Oropetium_20150105_08365,
Oropetium_20150105_26586, Oropetium_20150105_03774, Oropetium_20150105_25161, Oropetium_20150105_03002, Oropetium_20150105_00255, Oropetium_20150105_27547, Oropetium_20150105_23487, Oropetium_20150105_17906, Oropetium_20150105_21909, Oropetium_20150105_27604, Oropetium_20150105_15582, Oropetium_20150105_25968, Oropetium_20150105_09395, Oropetium_20150105_24587, Oropetium_20150105_26081, Oropetium_20150105_13422, Oropetium_20150105_03118, Oropetium_20150105_16724, Oropetium_20150105_18777, Oropetium_20150105_18428, Oropetium_20150105_17879, Oropetium_20150105_25429, Oropetium_20150105_05845, Oropetium_20150105_17299, Oropetium_20150105_18940,
Oropetium_20150105_03446, Oropetium_20150105_18045, Oropetium_20150105_22976, Oropetium_20150105_19379, Oropetium_20150105_26346, Oropetium_20150105_07098, Oropetium_20150105_01600, Oropetium_20150105_05930, Oropetium_20150105_08529, Oropetium_20150105_11749, Oropetium_20150105_18538, Oropetium_20150105_15846, Oropetium_20150105_01769, Oropetium_20150105_18036, Oropetium_20150105_08825, Oropetium_20150105_03773, Oropetium_20150105_23585, Oropetium_20150105_11830, Oropetium_20150105_09147, Oropetium_20150105_08225, Oropetium_20150105_21094, Oropetium_20150105_04993, Oropetium_20150105_05770, Oropetium_20150105_20261, Oropetium_20150105_25829,
Oropetium_20150105_05897, Oropetium_20150105_08882, Oropetium_20150105_09040, Oropetium_20150105_19705, Oropetium_20150105_11599, Oropetium_20150105_13549, Oropetium_20150105_14267, Oropetium_20150105_15471, Oropetium_20150105_22214, Oropetium_20150105_27180, Oropetium_20150105_09868, Oropetium_20150105_18498, Oropetium_20150105_09163, Oropetium_20150105_11816, Oropetium_20150105_25508, Oropetium_20150105_03147, Oropetium_20150105_13928, Oropetium_20150105_08032, Oropetium_20150105_03574, Oropetium_20150105_08462, Oropetium_20150105_06099, Oropetium_20150105_26976, Oropetium_20150105_26939, Oropetium_20150105_15191, Oropetium_20150105_15986,
Oropetium_20150105_23803, Oropetium_20150105_26946, Oropetium_20150105_06353, Oropetium_20150105_00883, Oropetium_20150105_26775, Oropetium_20150105_03145, Oropetium_20150105_28242, Oropetium_20150105_19322, Oropetium_20150105_08378, Oropetium_20150105_16027, Oropetium_20150105_28086, Oropetium_20150105_03347, Oropetium_20150105_27905, Oropetium_20150105_20370, Oropetium_20150105_21958, Oropetium_20150105_00556, Oropetium_20150105_01342, Oropetium_20150105_17451, Oropetium_20150105_03470, Oropetium_20150105_03963, Oropetium_20150105_02210, Oropetium_20150105_01789, Oropetium_20150105_23770, Oropetium_20150105_07638, Oropetium_20150105_11623,
Oropetium_20150105_06978, Oropetium_20150105_10571, Oropetium_20150105_05311, Oropetium_20150105_23478, Oropetium_20150105_09499, Oropetium_20150105_07775, Oropetium_20150105_24753, Oropetium_20150105_04245, Oropetium_20150105_21810, Oropetium_20150105_17382, Oropetium_20150105_02381, Oropetium_20150105_06031, Oropetium_20150105_06847, Oropetium_20150105_07106, Oropetium_20150105_22513, Oropetium_20150105_18033, Oropetium_20150105_24046, Oropetium_20150105_26148, Oropetium_20150105_14845
